XMP biosynthesis via de novo pathway in Saccharomonospora piscinae

Class: Purine metabolism. Proteins placed by automatic annotation (unreviewed entries).

Sub-pathway: XMP from IMP
Step 1 of 1: IMP dehydrogenase (EC 1.1.1.205). Genes: guaB (B1813_16710, A0A1V9A1W7)
  IMP + NAD(+) + H2O = XMP + NADH + H(+) [RHEA:11708]
